Myo-inositol degradation into acetyl-CoA in Paenibacillus monticola

Class: Polyol metabolism. Proteins placed by automatic annotation (unreviewed entries).

Sub-pathway: acetyl-CoA from myo-inositol
Step 7 of 7: methylmalonate-semialdehyde dehydrogenase (CoA acylating) (EC 1.2.1.27). Genes: mmsA (GJB61_14255, A0A7X2L2F5)
  3-oxopropanoate + NAD(+) + CoA + H2O = hydrogencarbonate + acetyl-CoA + NADH + H(+) [RHEA:76615]
  2-methyl-3-oxopropanoate + NAD(+) + CoA + H2O = propanoyl-CoA + hydrogencarbonate + NADH + H(+) [RHEA:20804]
